Photosynthesis > photophosphorylation > cyclic electron flow > PGR5-PGRL1 complex
Chenopodium quinoa, MapMan bin assignment (PLAZA 5.0)

Identifier: 1.1.6.1
Parent bin: Photosynthesis > photophosphorylation > cyclic electron flow
Child terms with annotated genes: Photosynthesis > photophosphorylation > cyclic electron flow > PGR5-PGRL1 complex > component PGR5 (2); Photosynthesis > photophosphorylation > cyclic electron flow > PGR5-PGRL1 complex > component PGRL1 (2)

Photosynthesis > photophosphorylation > cyclic electron flow > PGR5-PGRL1 complex > component PGR5 (2):
AUR62016177, LOC110692940

Photosynthesis > photophosphorylation > cyclic electron flow > PGR5-PGRL1 complex > component PGRL1 (2):
- AUR62010559
- LOC110702535 (PGR5-like protein 1B, chloroplastic)
